AGORA2 Clostridium cadaveris AGR2141: Folate metabolism
Organism: Clostridium cadaveris AGR2141
18 reactions and 12 genes.

1. Meso-diaminopimelate D-dehydrogenase (DAPMDH), EC 1.4.1.16
   meso-2,6-Diaminoheptanedioate + H2O + NADP+ ⇌ H+ + L-2-Amino-6-oxopimelate + NADPH + Ammonium  (cytosol)
   Genes: g.208696.CDS.2120

2. dihydrofolate synthase (DHFS), EC 6.3.2.12
   ATP + Dihydropteroate + L-glutamate → ADP + 7,8-Dihydrofolate + H+ + phosphate  (cytosol)
   Genes: g.208696.CDS.1820 and g.208696.CDS.1820

3. dihydrofolate reductase (DHFOR2), EC 1.5.1.3
   7,8-Dihydrofolate + NADP+ ⇌ Folate + NADPH  (cytosol)
   Genes: g.208696.CDS.2828

4. Dihydrofolate Reductase (DHFR), EC 1.5.1.3
   7,8-Dihydrofolate + H+ + NADPH ⇌ NADP+ + 5,6,7,8-Tetrahydrofolate  (cytosol)
   Genes: g.208696.CDS.2828

5. TetrahydrofolateL-glutamate gamma-ligase (ADP-forming) (FPGS_tm), EC 6.3.2.17
   ATP + L-glutamate + 5,6,7,8-Tetrahydrofolate → ADP + H+ + phosphate + Tetrahydrofolyl-[Glu](2)  (cytosol)
   Genes: g.208696.CDS.1820 and g.208696.CDS.1820

6. Formate-Tetrahydrofolate Ligase (FTHFL), EC 6.3.2.17
   ATP + Formate + 5,6,7,8-Tetrahydrofolate → 10-Formyltetrahydrofolate + ADP + phosphate  (cytosol)
   Genes: g.208696.CDS.3202

7. Folylpolyglutamate Synthetase (10Fthf) (FPGS7), EC 6.3.2.17
   10-Formyltetrahydrofolate + ATP + 4 L-glutamate → 10-formyltetrahydrofolate-[Glu](5) + ADP + 3 H2O + H+ + phosphate  (cytosol)
   Genes: g.208696.CDS.1820 and g.208696.CDS.1820

8. Methenyltetrahydrofolate Cyclohydrolase (MTHFC), EC 3.5.4.9
   H2O + 5,10-Methenyltetrahydrofolate ⇌ 10-Formyltetrahydrofolate + H+  (cytosol)
   Genes: g.208696.CDS.3202 or (g.208696.CDS.1321 and g.208696.CDS.1321)

9. Glutamate formiminotransferase (EC 2.1.2.5) @ Glutamate formyltransferase (GLUFORT)
   5-Formiminotetrahydrofolate + L-glutamate ⇌ N-Formimidoyl-L-glutamate + H+ + 5,6,7,8-Tetrahydrofolate  (cytosol)
   Genes: g.208696.CDS.1032 or g.208696.CDS.1414

10. Glycine Cleavage System (GLYCL), EC 2.1.2.10
   Glycine + NAD+ + 5,6,7,8-Tetrahydrofolate → CO2 + 5,10-Methylenetetrahydrofolate + NADH + Ammonium  (cytosol)
   Genes: g.208696.CDS.1144

11. Methylenetetrahydrofolate Dehydrogenase (NADP) (MTHFD), EC 1.5.1.5
   5,10-Methylenetetrahydrofolate + NADP+ ⇌ 5,10-Methenyltetrahydrofolate + NADPH  (cytosol)
   Genes: g.208696.CDS.1321 and g.208696.CDS.1321

12. aminomethyltransferase (FOMETR)
   5-formyltetrahydrofolate(2-) + H+ ⇌ H2O + 5,10-Methenyltetrahydrofolate  (cytosol)
   Genes: g.208696.CDS.1144

13. Formiminotetrahydrofolate Cyclodeaminase (Ec 4.3.1.4) (FORTHFC), EC 3.2.1.18
   5-Formiminotetrahydrofolate + 2 H+ ⇌ 5,10-Methenyltetrahydrofolate + Ammonium  (cytosol)
   Genes: g.208696.CDS.1391 or g.208696.CDS.1203

14. 5-Formethyltetrahydrofolate Cyclo-Ligase (FTHFCL), EC 6.3.3.2
   5-formyltetrahydrofolate(2-) + ATP → ADP + 5,10-Methenyltetrahydrofolate + phosphate  (cytosol)
   Genes: g.208696.CDS.2606

15. GTP 7, 8-8, 9-Dihydrolase (r0120), EC 3.5.4.16
   GTP + H2O → Formamidopyrimidine nucleoside triphosphate  (cytosol)
   Genes: g.208696.CDS.1753

16. Formamidopyrimidine Nucleoside Triphosphate 7, 8-8, 9-Dihydrolase (r0775), EC 3.5.4.16
   Formamidopyrimidine nucleoside triphosphate + H2O → 2,5-Diaminopyrimidine nucleoside triphosphate + Formate + H+  (cytosol)
   Genes: g.208696.CDS.1753

17. GTP 7, 8-8, 9-Dihydrolase (r0777), EC 3.5.4.16
   2,5-Diaminopyrimidine nucleoside triphosphate → 2,5-Diamino-6-(5-triphosphoryl-3,4-trihydroxy-2-oxopentyl)- amino-4-oxopyrimidine  (cytosol)
   Genes: g.208696.CDS.1753

18. 2-Amino-4-Hydroxy-6- (Erythro-1, 2, 3-Trihydroxypropyl) Dihydropteridine Triphosphate 7, 8-8, 9-Dihydrolase (r0708), EC 3.5.4.16
   7,8-dihydroneopterin 3-triphosphate(4-) + H2O → 2,5-Diamino-6-(5-triphosphoryl-3,4-trihydroxy-2-oxopentyl)- amino-4-oxopyrimidine  (cytosol)
   Genes: g.208696.CDS.1753